Phosphatidylethanolamine biosynthesis in Aquirufa rosea

Class: Phospholipid metabolism. Proteins placed by automatic annotation (unreviewed entries).

Sub-pathway: phosphatidylethanolamine from CDP-diacylglycerol
Step 2 of 2: phosphatidylserine decarboxylase (EC 4.1.1.65). Genes: psd (ESB04_04520, A0A4Q1C1A9)
  a 1,2-diacyl-sn-glycero-3-phospho-L-serine + H(+) = a 1,2-diacyl-sn-glycero-3-phosphoethanolamine + CO2 [RHEA:20828]
